# Streptomycin biosynthesis - Rubripirellula lacrimiformis
KEGG pathway rlc00521
Organism: Rubripirellula lacrimiformis (Prokaryotes > Bacteria > Planctomycetota > Rubripirellula)
Genes are placed on KEGG's reference pathway by orthology. The organism may not use every step.
Only part of this genome's gene assignments is listed here.
Class: Metabolism > Biosynthesis of other secondary metabolites

dTDP-L-Rha biosynthesis, Glc-1P => dTDP-L-Rha (module M00793, partly present)
Step 1: D-Glucose 1-phosphate => dTDP-glucose. dTTP + D-Glucose 1-phosphate <=> Diphosphate + dTDP-glucose (R02328, EC 2.7.7.24). Catalysed by glucose-1-phosphate thymidylyltransferase: rmlA2 (K227x_19200), rmlA1 (K227x_64940).
Step 2: dTDP-glucose => dTDP-4-oxo-6-deoxy-D-glucose. dTDP-glucose <=> dTDP-4-oxo-6-deoxy-D-glucose + H2O (R06513, EC 4.2.1.46). Catalysed by dTDP-glucose 4,6-dehydratase: rffG_1 (K227x_19210), rffG_2 (K227x_64930).
Step 3: dTDP-4-oxo-6-deoxy-D-glucose => dTDP-4-dehydro-beta-L-rhamnose. Reaction R06514.
Step 4: dTDP-4-dehydro-beta-L-rhamnose => dTDP-L-rhamnose. Reaction R02777.

Further reactions
  D-Glucose 1-phosphate <=> D-Glucose 6-phosphate (R08639, EC 5.4.2.2). Catalysed by phosphoglucomutase: pgm (K227x_23860), pgcA (K227x_47210).
  1D-myo-Inositol 3-phosphate => myo-Inositol. 1D-myo-Inositol 3-phosphate + H2O <=> myo-Inositol + Orthophosphate (R01187, EC 3.1.3.25). Catalysed by myo-inositol-1(or 4)-monophosphatase: suhB_1 (K227x_36880), suhB_2 (K227x_43570).
  D-Glucose => D-Glucose 6-phosphate. ATP + D-Glucose <=> ADP + D-Glucose 6-phosphate (R00299, EC 2.7.1.2). Catalysed by glucokinase: glcK_1 (K227x_08410), glcK_2 (K227x_25490), glcK_3 (K227x_39520), glcK_4 (K227x_43970).
